Toll and Imd signaling pathway - Leptinotarsa decemlineata (Colorado potato beetle)
KEGG pathway ldc04624
Organism: Leptinotarsa decemlineata (Colorado potato beetle) (Eukaryotes > Animals > Insects > Coleoptera)
Derived from the reference map by orthology, which does not show that the pathway is active here.
Class: Organismal Systems > Immune system

Interactions and regulation (reference wiring, genes placed by orthology):
111506882 [GNBP3]/111506883 [GNBP3]/111511898 [GNBP3] activates 111507499 [MODSP].
111511087 [PGRP]/111513175 [PGRP]/111513277 [PGRP] activates 111507499 [MODSP].
111517423 [PSH] activates 111510009 [SPE].
111510009 [SPE] activates spz5 group (spz5, 111501897 [SPZ], 111506597 [SPZ], 111506599 [SPZ]).
spz5 group activates Toll-6 group (Toll-6, Toll-7, Tollo, 111504251 [TL], 111505077 [TL], 111514365 [TL]).
Toll-6 group activates Myd88.
111510410 [IRAK4] binds Myd88 and 111506968 [IRAK1].
111506968 [IRAK1] activates cact/111504585 [NFKBIA] by phosphorylation.
cact/111504585 [NFKBIA] binds 111503735 [REL]/111506504 [REL]/111516171 [REL].
slmb activates cact/111504585 [NFKBIA] by ubiquitination.
Duox/111510352 [DUOX] activates Hydrogen peroxide.
111507475 [PGRP-LA]/111513176 [PGRP-LA] activates 111514833 [PGRP-LC].
111514833 [PGRP-LC] activates 111511976 [IMD].
111511976 [IMD] activates 111506663 [MAP3K7].
111506663 [MAP3K7] activates 111502266 [MAP2K7] by phosphorylation.
111506663 [MAP3K7] binds Tab2.
111502266 [MAP2K7] activates bsk by phosphorylation.
111503189 [PGRP-LE] activates 111511976 [IMD].
Mekk1 activates lic by phosphorylation.
lic activates 111503651 [P38] by phosphorylation.
111503651 [P38] activates Atf-2 by phosphorylation.
111503189 [PGRP-LE] binds 111514833 [PGRP-LC].
eff binds Uev1A and 111510610 [BIRC2_3].
Uev1A binds 111506378 [UBE2N]/111513510 [UBE2N].
111510610 [BIRC2_3] binds 111506378 [UBE2N]/111513510 [UBE2N].
111510610 [BIRC2_3] binds 111511976 [IMD] and Dredd (ubiquitination).
Dredd activates 111511976 [IMD].
111508410 [IKBKB] activates Rel by phosphorylation.
casp inhibits Rel.
Rel activates PGRP-LB.

Genes:
111506882: beta-1,3-glucan-binding protein-like [K20692]
111506883: beta-1,3-glucan-binding protein-like isoform X1 [K20692]
111511898: uncharacterized protein LOC111511898 [K20692]
111511087: peptidoglycan recognition protein-like [K01446]
111513175: peptidoglycan-recognition protein SC2-like [K01446]
111513277: peptidoglycan-recognition protein SC1a-like [K01446]
111507499: modular serine protease-like [K20674; EC 3.4.21.-]
111517423: serine protease persephone-like [K20671; EC 3.4.21.-]
111510009: serine protease 7-like [K20672; EC 3.4.21.-]
111501897: protein spaetzle-like [K20694]
111506597: uncharacterized protein LOC111506597 isoform X1 [K20694]
111506599: protein spaetzle-like [K20694]
spz5 (111510331): protein spaetzle 5-like [K20694]
Toll-6 (111503187): toll-like receptor 6 [K18809]
111504251: toll-like receptor 6 [K18809]
111505077: protein toll [K18809]
Toll-7 (111510576): toll-like receptor 7 [K18809]
Tollo (111512652): toll-like receptor Tollo [K18809]
111514365: protein toll-like [K18809]
Myd88 (111501959): myeloid differentiation primary response protein MyD88 [K04729]
111510410: probable LRR receptor-like protein kinase At1g51890 isoform X1 [K04733; EC 2.7.11.1]
111506968: serine/threonine-protein kinase pelle-like [K04730; EC 2.7.11.1]
111504585: NF-kappa-B inhibitor cactus-like [K04734]
cact (111517310): NF-kappa-B inhibitor cactus-like [K04734]
111503735: embryonic polarity protein dorsal-like isoform X1 [K09254]
111506504: embryonic polarity protein dorsal-like [K09254]
111516171: embryonic polarity protein dorsal-like [K09254]
slmb (111507496): F-box/WD repeat-containing protein 1A [K03362]
PGRP-LB (111506015): peptidoglycan-recognition protein LB-like isoform X1 [K24076; EC 3.5.1.28]
111507475: peptidoglycan-recognition protein LA-like [K24092]
111513176: peptidoglycan-recognition protein LA-like [K24092]
111503189: peptidoglycan-recognition protein LE-like isoform X1 [K24074]
111514833: peptidoglycan-recognition protein LC-like [K24075]
eff (111511006): ubiquitin-conjugating enzyme E2-17 kDa [K06689; EC 2.3.2.23]
111510610: death-associated inhibitor of apoptosis 2 [K16060]
Uev1A (111509327): ubiquitin-conjugating enzyme E2 variant 2 [K10704]
111506378: ubiquitin-conjugating enzyme E2 N [K10580; EC 2.3.2.23]
111513510: ubiquitin-conjugating enzyme E2 N-like [K10580; EC 2.3.2.23]
111511976: uncharacterized protein LOC111511976 [K20699]
Dredd (111513505): caspase-8 [K04398; EC 3.4.22.61]
111506663: mitogen-activated protein kinase kinase kinase 7-like [K04427; EC 2.7.11.25]
Tab2 (111512733): TGF-beta-activated kinase 1 and MAP3K7-binding protein 2 [K04404]
Mekk1 (111513252): mitogen-activated protein kinase kinase kinase 4 isoform X1 [K04428; EC 2.7.11.25]
lic (111506752): dual specificity mitogen-activated protein kinase kinase 3 [K04432; EC 2.7.12.2]
111503651: LOW QUALITY PROTEIN: mitogen-activated protein kinase 14B-like [K04441; EC 2.7.11.24]
Atf-2 (111512904): uncharacterized protein LOC111512904 [K04450]
Duox (111502526): dual oxidase [K13411; EC 1.6.3.1, 1.11.1.-]
111510352: dual oxidase 1-like [K13411; EC 1.6.3.1, 1.11.1.-]
111502266: dual specificity mitogen-activated protein kinase kinase 7-like [K04431; EC 2.7.12.2]
bsk (111517435): stress-activated protein kinase JNK isoform X1 [K04440; EC 2.7.11.24]
Jra (111517409): transcription factor jun-D [K04448]
kay (111504518): transcription factor kayak isoform X1 [K09031]
111508410: inhibitor of nuclear factor kappa-B kinase subunit alpha-like isoform X1 [K07209; EC 2.7.11.10]
111504733: titin homolog [K09255]
111507952: uncharacterized protein LOC111507952 [K09255]
111507953: ankyrin-3-like isoform X1 [K09255]
Rel (111518178): nuclear factor NF-kappa-B p110 subunit-like [K02580]
casp (111508462): FAS-associated factor 1 [K20703]
